Cell cycle organisation > mitosis and meiosis > chromosome segregation > centromere assembly and maintenance > histone H3 variant (CENH3)
Oryza sativa Kitaake, MapMan bin assignment (PLAZA 5.0)

Identifier: 13.3.2.2.3
Parent bin: Cell cycle organisation > mitosis and meiosis > chromosome segregation > centromere assembly and maintenance

Genes assigned to this bin (1):
- OsKitaake05g215100
